N(7)-methylguanine-tRNA biosynthesis in Clonorchis sinensis

Class: tRNA modification. Proteins placed by automatic annotation (unreviewed entries).

Member: tRNA (guanine(46)-N(7))-methyltransferase (EC 2.1.1.33). Genes: CLF_103377 (H2KQ73), CSKR_112406 (A0A3R7JJ71)
  guanosine(46) in tRNA + S-adenosyl-L-methionine = N(7)-methylguanosine(46) in tRNA + S-adenosyl-L-homocysteine [RHEA:42708]
